sbp16 targets
Zea mays, PlantRegMap

Transcription factor gene: GRMZM2G169270
Family: SBP
Product: SBP-transcription factor16
Method: promoter motif matches that lie in conserved elements or pass the FunTFBS conservation filter

Targets with a functional binding site (FunTFBS) (6):
GRMZM2G024231, GRMZM2G038640, AC193430.3_FG008, AC207206.3_FG001, GRMZM2G115630, GRMZM2G449709

Targets with a motif in a conserved element (3):
GRMZM5G829293, GRMZM5G855347, GRMZM5G897473
